Organism: Homo sapiens
Category: Drug Action

## Summary
Nizatidine is an H2 Histamine receptor antagonist used to treat acid reflux disorders and a variety of ulcers. Nizatidine is taken orally as a solution or a capsule. Once it is transported to gastric basolateral membrane of parietal cells in the stomach, it competitively inhibits H2 histamine receptors. Normally H2 histmaine receptors in parietal cells activate adenylate cyclase which catalyzes the reaction of ATP into cAMP. The accumulation of cAMP activates protein kynases which activate the H+/K+ ATPase. This transports hydrogen into the stomach lumen where it reacts with chloride to synthesize hydrochloric acid, a large component of gastric acid. The inhibition of this process decreases the gastric acid response to food, caffeine, insulin, betazole, or pentagastrin

## Proteins
Adenylate cyclase type 10 (ADCY10, Q96PN6); Chloride anion exchanger (SLC26A3, P40879); Solute carrier family 12 member 6 (SLC12A6, Q9UHW9); Carbonic anhydrase 1 (CA1, P00915); Histamine H2 receptor (HRH2, P25021); Potassium-transporting ATPase subunit beta (ATP4B, P51164); Potassium-transporting ATPase alpha chain 1 (ATP4A, P20648)

## Genes in the diagram
PRKACA, PRKACB, PRKAR1A, PRKAR1B, PRKAR2B, ATP1B4, GNAS, GNB1, PRKACG, PRKAR2A

## Compounds and other labels in the diagram
Activation; Adenosine triphosphate; Carbon dioxide; Chloride ion; Guanosine diphosphate; Histamine; Hydrochloric acid; Hydrogen; Hydrogen carbonate; Hydrogen Ion; Inhibition; Magnesium; Nizatidine; Pentagastrin; Potassium; Protein kinase A; Sodium; Water; Zinc (II) ion

## Reactions among these elements
1. Adenosine triphosphate => cAMP + Pyrophosphate; catalysed by Guanine nucleotide-binding protein alpha (GNAS), Adenylate Cyclase  (ADCY10)
2. Adenosine triphosphate => cAMP; catalysed by Guanine nucleotide-binding protein alpha (GNAS)
3. Water + Carbon dioxide => Hydrogen carbonate + Hydrogen Ion; catalysed by Carbonic anhydrase 1 (CA1)

## References
PMID 29126136, PMID 1843561, PMID 11752352, PMID 31670611, PMID 2858133, PMID 2877081, PMID 2567267, PMID 1714721, PMID 7755641, PMID 10371214, PMID 3093273, PMID 3131741, PMID 3127824, PMID 27108799, PMID 3095147

Pathway: Nizatidine H2 Anti-Histamine Action Pathway (SMP0126776)